Organism: Caloramator quimbayensis. Proteins placed by automatic annotation (unreviewed entries).

Sub-pathway: N-formimidoyl-L-glutamate from L-histidine
Step 1 of 3: histidine ammonia-lyase (EC 4.3.1.3). Genes: hutH (SAMN05443428_103122, A0A1T4WQY8)
  L-histidine = trans-urocanate + NH4(+) [RHEA:21232]
Step 2 of 3: urocanate hydratase (EC 4.2.1.49). Genes: SAMN05443428_11911 (A0A1T4Y2W9)
  4-imidazolone-5-propanoate = trans-urocanate + H2O [RHEA:13101]
Step 3 of 3: imidazolonepropionase (EC 3.5.2.7). Genes: hutI (SAMN05443428_103121, A0A1T4WRN0)
  4-imidazolone-5-propanoate + H2O = N-formimidoyl-L-glutamate [RHEA:23660]

Not placed at a step:
Other members. Genes: SAMN05443428_11910 (A0A1T4Y1L9)

Pathway: L-histidine degradation into L-glutamate (amino-acid degradation) in Caloramator quimbayensis.
